Pyrimidine metabolism in Pseudomonas syringae pv. phaseolicola (strain 1448A / Race 6)
Subsystem of Path2Models BMID000000141850, a genome-scale metabolic model of Pseudomonas syringae pv. phaseolicola (strain 1448A / Race 6). It holds 51 reactions and 53 genes.
The model assigns no subsystems; reactions are grouped by the KEGG pathway of their KEGG reaction, so a group may be only a fragment of its pathway. Arrows are two-way because the pipeline did not curate directions.

reaction | equation | compartment | EC | gene rule | PMID
ATP:UMP phosphotransferase | UDP + ADP <-> ATP + UMP(2-) | intracellular | 2.7.4.14, 2.7.4.22, 2.7.4.25, 2.7.4.4 | PSPPH_3838 or PSPPH_3663 | -
UMP:diphosphate phospho-alpha-D-ribosyltransferase | uracil + 5-phosphoribosyl diphosphate <-> diphosphate(3-) + UMP(2-) | intracellular | 2.4.2.9 | PSPPH_0474 or PSPPH_1018 | -
Orotidine-5'-phosphate:diphosphate phospho-alpha-D-ribosyl-transferase | orotate + 5-phosphoribosyl diphosphate <-> diphosphate(3-) + orotidine 5'-phosphate(3-) | intracellular | 2.4.2.10 | PSPPH_0204 | -
orotidine-5'-phosphate carboxy-lyase (UMP-forming) | H(+) + orotidine 5'-phosphate(3-) <-> CO(2) + UMP(2-) | intracellular | 4.1.1.23 | PSPPH_1796 | -
N-Carbamoyl-beta-alanine amidohydrolase | 2 H(+) + H2O + N-carbamoyl-beta-alaninate <-> CO(2) + beta-alanine zwitterion + NH4(+) | intracellular | 3.5.1.6 | PSPPH_4702 | -
3-Ureidoisobutyrate amidohydrolase | 2 H(+) + 3-ureido-isobutyrate + H2O <-> CO(2) + NH4(+) + 3-aminoisobutyric acid | intracellular | 3.5.1.6 | PSPPH_4702 | -
CTP aminohydrolase | H(+) + H2O + CTP(3-) <-> UTP (3-) + NH4(+) | intracellular | 3.5.4.13 | PSPPH_0596 or PSPPH_1381 or PSPPH_2711 or PSPPH_2712 or PSPPH_4308 or PSPPH_4309 | -
UTP:ammonia ligase (ADP-forming) | 2 H(+) + CTP(3-) + ADP + phosphate <-> UTP (3-) + NH4(+) + ATP | intracellular | 6.3.4.2 | PSPPH_3822 | -
Cytosine aminohydrolase | H(+) + H2O + cytosine <-> NH4(+) + uracil | intracellular | 3.5.4.1 | PSPPH_1477 | -
dCTP aminohydrolase | H(+) + H2O + dCTP(3-) <-> NH4(+) + dUTP(3-) | intracellular | 3.5.4.13, 3.5.4.14 | PSPPH_0596 or PSPPH_1381 or PSPPH_2711 or PSPPH_2712 or PSPPH_4308 or PSPPH_4309 | -
dUTP nucleotidohydrolase | H2O + dUTP(3-) <-> H(+) + diphosphate(3-) + dUMP | intracellular | 3.6.1.19, 3.6.1.23 | PSPPH_0208 or PSPPH_0463 | -
ATP:dUMP phosphotransferase | dUDP + ADP <-> dUMP + ATP | intracellular | 2.7.4.14, 2.7.4.22, 2.7.4.25, 2.7.4.4, 2.7.4.9, 2.7.4.- | PSPPH_1646 | -
5,10-Methylenetetrahydrofolate:dUMP C-methyltransferase | (6R)-5,10-methylenetetrahydrofolate + dUMP <-> dTMP + dihydrofolate(2-) | intracellular | 2.1.1.45 | PSPPH_4623 or PSPPH_4872 | -
ATP:dTMP phosphotransferase | dTDP + ADP <-> dTMP + ATP | intracellular | 2.7.4.12, 2.7.4.9 | PSPPH_1646 | -
Thymidylate 5'-phosphohydrolase | H2O + dTMP <-> thymidine + phosphate | intracellular | 3.1.3.35, 3.1.3.5 | PSPPH_2046 or PSPPH_3812 | -
UTP:RNA uridylyltransferase | diphosphate(3-) + A 3'-phosphopolynucleotide <-> UTP (3-) + A 3'-phosphopolynucleotide | intracellular | 2.7.7.48, 2.7.7.52, 2.7.7.6 | PSPPH_0198 or PSPPH_4567 or PSPPH_4598 or PSPPH_4599 | -
polyribonucleotide:phosphate uridylyltransferase | UDP + A 3'-phosphopolynucleotide <-> A 3'-phosphopolynucleotide + phosphate | intracellular | 2.7.7.8 | PSPPH_4185 | -
CTP:RNA cytidylyltransferase (DNA-directed) | A 3'-phosphopolynucleotide + CTP(3-) <-> diphosphate(3-) + A 3'-phosphopolynucleotide | intracellular | 2.7.7.48, 2.7.7.6 | PSPPH_0198 or PSPPH_4567 or PSPPH_4598 or PSPPH_4599 | -
polyribonucleotide:phosphate cytidylyltransferase | CDP + A 3'-phosphopolynucleotide <-> A 3'-phosphopolynucleotide + phosphate | intracellular | 2.7.7.8 | PSPPH_4185 | -
Deoxycytidine triphosphate:DNA deoxynucleotidyltransferase (DNA-directed) | diphosphate(3-) + DNA <-> dCTP(3-) + DNA | intracellular | 2.7.7.7 | PSPPH_0002 or PSPPH_0259 or PSPPH_1156 or PSPPH_1647 or PSPPH_1715 or PSPPH_1785 or PSPPH_3825 or PSPPH_4357 or PSPPH_4396 or PSPPH_4740 | -
ATP:dCDP phosphotransferase | H(+) + ATP + dCDP <-> dCTP(3-) + ADP | intracellular | 2.7.4.6 | PSPPH_1316 | -
deoxythymidine triphosphate:DNA deoxynucleotidyltransferase (DNA-directed) | diphosphate(3-) + DNA <-> dTTP(3-) + DNA | intracellular | 2.7.7.7 | PSPPH_0002 or PSPPH_0259 or PSPPH_1156 or PSPPH_1647 or PSPPH_1715 or PSPPH_1785 or PSPPH_3825 or PSPPH_4357 or PSPPH_4396 or PSPPH_4740 | -
ATP:dTDP phosphotransferase | H(+) + dTDP + ATP <-> dTTP(3-) + ADP | intracellular | 2.7.4.6 | PSPPH_1316 | -
Uridine triphosphate pyrophosphohydrolase | H(+) + diphosphate(3-) + UMP(2-) <-> UTP (3-) + H2O | intracellular | 3.1.3.31, 3.1.4.1, 3.6.1.19, 3.6.1.23, 3.6.1.8, 3.6.1.9 | PSPPH_3715 or PSPPH_0463 | -
ATP:UDP phosphotransferase | H(+) + UDP + ATP <-> UTP (3-) + ADP | intracellular | 2.7.4.6 | PSPPH_1316 | -
UTP:L-glutamine amido-ligase (ADP-forming) | 2 H(+) + CTP(3-) + ADP + L-glutamate + phosphate <-> UTP (3-) + H2O + ATP + L-glutamine zwitterion | intracellular | 6.3.4.2 | PSPPH_3822 | -
hydrogen-carbonate:L-glutamine amido-ligase (ADP-forming, carbamate-phosphorylating) | H2O + 2 ATP + L-glutamine zwitterion + bicarbonate <-> 2 H(+) + carbamoyl phosphate(2-) + 2 ADP + L-glutamate + phosphate | intracellular | 6.3.5.5 | PSPPH_4202 or PSPPH_4203 | -
carbamoyl-phosphate:L-aspartate carbamoyltransferase | H(+) + N-carbamoyl-L-aspartate(2-) + phosphate <-> carbamoyl phosphate(2-) + L-aspartate(1-) | intracellular | 2.1.3.2 | PSPPH_0473 | -
CTP diphosphohydrolase (diphosphate-forming) | H2O + CTP(3-) <-> H(+) + diphosphate(3-) + CMP | intracellular | 3.6.1.-, 3.6.1.19, 3.6.1.8 | PSPPH_3715 | -
ATP:dUDP phosphotransferase | H(+) + ATP + dUDP <-> dUTP(3-) + ADP | intracellular | 2.7.4.6 | PSPPH_1316 | -
5-Methylcytosine aminohydrolase | H(+) + H2O + 5-methylcytosine <-> NH4(+) + thymine | intracellular | 3.5.4.1 | PSPPH_1477 | -
R09983 | H(+) + H2O + (Z)-3-aminoacrylate <-> NH4(+) + 3-oxopropanoate | intracellular | 3.5.1.- | PSPPH_1045 | -
uracil,FMNH2:oxygen oxidoreductase (uracil hydroxylating, ring-opening) | H(+) + (Z)-3-ureidoacrylate peracid + flavin mononucleotide <-> uracil + FMNH2 + dioxygen | intracellular | 1.14.99.46 | PSPPH_1044 or PSPPH_1048 | -
Uridine 5'-monophosphate phosphohydrolase | H2O + UMP(2-) <-> uridine + phosphate | intracellular | 3.1.3.1, 3.1.3.2, 3.1.3.25, 3.1.3.31, 3.1.3.5, 3.1.4.16 | PSPPH_2046 or PSPPH_3812 | -
UDP-glucose glucophosphohydrolase | H2O + UDP-D-glucose(2-) <-> 2 H(+) + UMP(2-) + alpha-D-glucose 1-phosphate(2-) | intracellular | 3.6.1.45, 3.6.1.8, 3.6.1.9 | PSPPH_3715 | -
(S)-dihydroorotate:fumarate oxidoreductase | orotate + succinate(2-) <-> (S)-dihydroorotate + fumarate(2-) | intracellular | 1.3.98.1 | PSPPH_2077 | -
(S)-dihydroorotate amidohydrolase | H2O + (S)-dihydroorotate <-> H(+) + N-carbamoyl-L-aspartate(2-) | intracellular | 3.5.2.3 | PSPPH_0472 or PSPPH_3888 | -
(S)-dihydroorotate:quinone oxidoreductase | orotate + a quinol <-> a quinone + (S)-dihydroorotate | intracellular | 1.3.5.2 | PSPPH_2077 | -
(S)-dihydroorotate:NAD+ oxidoreductase | H(+) + NADH(2-) + orotate <-> (S)-dihydroorotate + NAD(+) | intracellular | 1.3.1.14, 1.3.3.2, 1.3.99.11 | PSPPH_2077 | -
ATP:CDP phosphotransferase | H(+) + CDP + ATP <-> CTP(3-) + ADP | intracellular | 2.7.4.3, 2.7.4.6 | PSPPH_1316 | -
ATP:CMP phosphotransferase | CDP + ADP <-> ATP + CMP | intracellular | 2.7.4.14, 2.7.4.25, 2.7.4.3 | PSPPH_3663 | -
Cytidine-5'-monophosphate phosphohydrolase | H2O + CMP <-> cytidine + phosphate | intracellular | 3.1.3.1, 3.1.3.2, 3.1.3.5 | PSPPH_2046 or PSPPH_3812 | -
(Z)-3-ureidoacrylate-peracid amidohydrolase | H2O + (Z)-3-ureidoacrylate peracid <-> H(+) + (Z)-3-aminoperacrylic acid + carbamate | intracellular | 3.5.1.-, 3.5.1.110 | PSPPH_1047 | -
R09982 | (Z)-3-aminoperacrylic acid <-> (Z)-3-aminoacrylate | intracellular | - | PSPPH_1046 | -
Ureidoacrylate amidohydrolase | H2O + (Z)-3-ureidoacrylate <-> H(+) + (Z)-3-aminoacrylate + carbamate | intracellular | 3.5.1.110 | PSPPH_1047 | -
2'-Deoxyuridine 5'-diphosphate:oxidized-thioredoxin 2'-oxidoreductase | thioredoxin + UDP <-> thioredoxin disulfide + H2O + dUDP | intracellular | 1.17.4.1 | PSPPH_3738 or PSPPH_3745 | -
NADPH:oxidized-thioredoxin oxidoreductase | H(+) + thioredoxin disulfide + NADPH <-> thioredoxin + NADP(+) | intracellular | 1.6.4.5, 1.8.1.9 | PSPPH_1067 | -
2'-Deoxycytidine diphosphate:oxidized-thioredoxin 2'-oxidoreductase | thioredoxin + CDP <-> thioredoxin disulfide + H2O + dCDP | intracellular | 1.17.4.1 | PSPPH_3738 or PSPPH_3745 | -
ATP:dCMP phosphotransferase | dCDP + ADP <-> dCMP(2-) + ATP | intracellular | 2.7.4.14, 2.7.4.25, 2.7.4.- | PSPPH_3663 | -
2'-Deoxycytidine 5'-monophosphate phosphohydrolase | H2O + dCMP(2-) <-> 2'-deoxycytidine + phosphate | intracellular | 3.1.3.-, 3.1.3.5 | PSPPH_2046 or PSPPH_3812 | -
dCDP nucleotidohydrolase | H2O + dCDP <-> H(+) + dCMP(2-) + phosphate | intracellular | 3.6.1.12, 3.6.1.15, 3.6.1.19, 3.6.1.6, 3.6.1.9 | PSPPH_3663 | -